Organism: Paragonimus heterotremus. Proteins placed by automatic annotation (unreviewed entries).

Other members. Genes: PHET_07593 (A0A8J4SN27), PHET_06473 (A0A8J4TDS0), PHET_00763 (A0A8J4TIU1)

Pathway: phosphatidylethanolamine biosynthesis (phospholipid metabolism) in Paragonimus heterotremus.
